Target: Plxna4
Organism: Rattus norvegicus (translated from human by orthology)
Identifier: D3ZES7

Regulation collected from pathway and interaction resources:
Sema3a (Semaphorin-3A) activates Plxna4 [CellTalkDB, EMBRACE, Fantom5, HPMR, Ramilowski2015, SIGNOR, STRING, Wang, connectomeDB2020, iTALK; PMID 15721238, 15814794, 25335892]
Sema6a acts on Plxna4 [CellChatDB, CellTalkDB, Cellinker, EMBRACE, Fantom5, ICELLNET, Ramilowski2015, STRING, connectomeDB2020, iTALK; PMID 27533782, 20606624, 26633812]
Sema6b acts on Plxna4 [CellChatDB, Cellinker, ICELLNET; PMID 27533782, 26633812, 21832283]
A6JR19 acts on Plxna4 [CellTalkDB, EMBRACE, Fantom5, STRING, iTALK; PMID 32196115]
A6JYG2 acts on Plxna4 [CellPhoneDB, ICELLNET; PMID 35922511]
App (Amyloid-beta precursor protein) acts on Plxna4 [CellPhoneDB, ICELLNET; PMID 35922511]
Sema6d acts on Plxna4 [Cellinker; PMID 26633812]
Foxp3 regulates transcription of Plxna4 [HTRIdb; PMID 20554955]